# Pyrimidine metabolism - Terrihabitans soli
KEGG pathway tso00240
Organism: Terrihabitans soli (Prokaryotes > Bacteria > Alphaproteobacteria > Terrihabitans)
The steps and any description are KEGG's general ones. This genome's genes are matched to them by orthology.
Class: Metabolism > Nucleotide metabolism

Pyrimidine deoxyribonucleotide biosynthesis, UDP => dTTP (module M00938, complete in this genome)
(1) UDP => dUDP. dUDP + Thioredoxin disulfide + H2O <=> Thioredoxin + UDP (R02018, EC 1.17.4.1). Catalysed by ribonucleoside-diphosphate reductase alpha chain: IZ6_24840, nrdA (IZ6_30770); ribonucleoside-diphosphate reductase beta chain: IZ6_24830, nrdB (IZ6_30760).
(2) dUDP <=> dUTP. ATP + dUDP <=> ADP + dUTP (R02331, EC 2.7.4.6). Catalysed by nucleoside-diphosphate kinase: ndk (IZ6_15980).
(3) dUTP => dUMP. dUTP + H2O <=> dUMP + Diphosphate (R02100, EC 3.6.1.23). Catalysed by dUTP diphosphatase: dut (IZ6_31600).
(4) dUMP => dTMP. dUMP + 5,10-Methylenetetrahydrofolate <=> Dihydrofolate + dTMP (R02101, EC 2.1.1.45). Catalysed by thymidylate synthase: thyA (IZ6_21230).
(5) dTMP => dTDP. ATP + dTMP <=> ADP + dTDP (R02094, EC 2.7.4.9). Catalysed by dTMP kinase: tmk (IZ6_17360).
(6) dTDP <=> dTTP. ATP + dTDP <=> ADP + dTTP (R02093, EC 2.7.4.6). Catalysed by nucleoside-diphosphate kinase: ndk.

Pyrimidine ribonucleotide biosynthesis, UMP => UDP/UTP,CDP/CTP (module M00052, complete in this genome)
(1) UMP <=> UDP. ATP + UMP <=> ADP + UDP (R00158, EC 2.7.4.22). Catalysed by uridylate kinase: pyrH (IZ6_15020).
(2) UDP <=> UTP. ATP + UDP <=> ADP + UTP (R00156, EC 2.7.4.6). Catalysed by nucleoside-diphosphate kinase: ndk.
(3) UTP => CTP. ATP + UTP + Ammonia <=> ADP + Orthophosphate + CTP (R00571, EC 6.3.4.2). Catalysed by CTP synthase: pyrG (IZ6_17800). Alternatively: ATP + UTP + L-Glutamine + H2O <=> ADP + Orthophosphate + CTP + L-Glutamate (R00573, EC 6.3.4.2). Catalysed by CTP synthase: pyrG.
(4) CTP <=> CDP. ATP + CDP <=> ADP + CTP (R00570, EC 2.7.4.6). Catalysed by nucleoside-diphosphate kinase: ndk.

Deoxyribonucleotide biosynthesis, ADP/GDP/CDP/UDP => dATP/dGTP/dCTP/dUTP (module M00053, complete in this genome)
(1) ADP => dADP. dADP + Thioredoxin disulfide + H2O <=> Thioredoxin + ADP (R02017, EC 1.17.4.1). Catalysed by ribonucleoside-diphosphate reductase alpha chain: IZ6_24840, nrdA; ribonucleoside-diphosphate reductase beta chain: IZ6_24830, nrdB.
(2) dADP => dATP. ATP + dADP <=> ADP + dATP (R01137, EC 2.7.4.6). Catalysed by nucleoside-diphosphate kinase: ndk.
(3) New starting compound: GDP => dGDP. dGDP + Thioredoxin disulfide + H2O <=> GDP + Thioredoxin (R02019, EC 1.17.4.1). Catalysed by ribonucleoside-diphosphate reductase alpha chain: IZ6_24840, nrdA; ribonucleoside-diphosphate reductase beta chain: IZ6_24830, nrdB.
(4) dGDP => dGTP. ATP + dGDP <=> ADP + dGTP (R01857, EC 2.7.4.6). Catalysed by nucleoside-diphosphate kinase: ndk.
(5) New starting compound: CDP => dCDP. dCDP + Thioredoxin disulfide + H2O <=> Thioredoxin + CDP (R02024, EC 1.17.4.1). Catalysed by ribonucleoside-diphosphate reductase alpha chain: IZ6_24840, nrdA; ribonucleoside-diphosphate reductase beta chain: IZ6_24830, nrdB.
(6) dCDP <=> dCTP. ATP + dCDP <=> ADP + dCTP (R02326, EC 2.7.4.6). Catalysed by nucleoside-diphosphate kinase: ndk.
(7) New starting compound: UDP => dUDP. Reaction R02018 (IZ6_24840, nrdA, IZ6_24830, nrdB), as in step 1 of module M00938.
(8) dUDP <=> dUTP. Reaction R02331 (ndk), as in step 2 of module M00938.

De novo pyrimidine biosynthesis, glutamine (+ PRPP) => UMP (module M00051, partly present)
(1) L-Glutamine => Carbamoyl phosphate. 2 ATP + L-Glutamine + HCO3- + H2O <=> 2 ADP + Orthophosphate + L-Glutamate + Carbamoyl phosphate (R00575, EC 6.3.5.5). Catalysed by carbamoyl-phosphate synthase large subunit: carB (IZ6_21760); carbamoyl-phosphate synthase small subunit: carA (IZ6_21610).
(2) Carbamoyl phosphate => N-Carbamoyl-L-aspartate. Carbamoyl phosphate + L-Aspartate <=> Orthophosphate + N-Carbamoyl-L-aspartate (R01397, EC 2.1.3.2). Catalysed by aspartate carbamoyltransferase catalytic subunit: pyrB (IZ6_18550).
(3) N-Carbamoyl-L-aspartate <=> (S)-Dihydroorotate. (S)-Dihydroorotate + H2O <=> N-Carbamoyl-L-aspartate (R01993, EC 3.5.2.3). Catalysed by dihydroorotase: pyrC_1 (IZ6_09420), pyrC_2 (IZ6_18560).
(4) (S)-Dihydroorotate <=> Orotate. (S)-Dihydroorotate + Quinone <=> Orotate + Hydroquinone (R01868, EC 1.3.5.2). Catalysed by dihydroorotate dehydrogenase: pyrD (IZ6_26250).
(5) Orotate + 5-Phospho-alpha-D-ribose 1-diphosphate <=> Orotidine 5'-phosphate. Orotidine 5'-phosphate + Diphosphate <=> Orotate + 5-Phospho-alpha-D-ribose 1-diphosphate (R01870, EC 2.4.2.10). Catalysed by orotate phosphoribosyltransferase: pyrE (IZ6_12150).
(6) Orotidine 5'-phosphate => UMP. Orotidine 5'-phosphate <=> UMP + CO2 (R00965, EC 4.1.1.23). Catalysed by orotidine-5'-phosphate decarboxylase: pyrF (IZ6_31250).

Further reactions
* 3-Ureidopropionate => beta-Alanine. 3-Ureidopropionate + H2O <=> beta-Alanine + CO2 + Ammonia (R00905, EC 3.5.1.6). Catalysed by beta-ureidopropionase / N-carbamoyl-L-amino-acid hydrolase: amaB (IZ6_29680).
* (R)-3-Ureidoisobutyrate => (R)-3-Amino-2-methylpropanoate. (R)-3-Ureidoisobutyrate + H2O <=> (R)-3-Amino-2-methylpropanoate + CO2 + Ammonia (R04666, EC 3.5.1.6). Catalysed by beta-ureidopropionase / N-carbamoyl-L-amino-acid hydrolase: amaB.
* Uracil => UMP. UMP + Diphosphate <=> Uracil + 5-Phospho-alpha-D-ribose 1-diphosphate (R00966, EC 2.4.2.9). Catalysed by uracil phosphoribosyltransferase: upp (IZ6_29600).
* UMP => Uridine. UMP + H2O <=> Uridine + Orthophosphate (R00963, EC 3.1.3.5). Catalysed by 5'/3'-nucleotidase: surE (IZ6_14470).
* dUMP => dUDP. ATP + dUMP <=> ADP + dUDP (R02098, EC 2.7.4.9). Catalysed by dTMP kinase: tmk.
* dUMP => Deoxyuridine. dUMP + H2O <=> Deoxyuridine + Orthophosphate (R02102, EC 3.1.3.5, 3.1.3.89). Catalysed by 5'/3'-nucleotidase: surE; 5'-nucleotidase: IZ6_09390.
* dTMP => Thymidine. dTMP + H2O <=> Thymidine + Orthophosphate (R01569, EC 3.1.3.5, 3.1.3.89). Catalysed by 5'/3'-nucleotidase: surE; 5'-nucleotidase: IZ6_09390.
* dTTP => dTMP. dTTP + H2O <=> dTMP + Diphosphate (R11323, EC 3.6.1.9, 3.6.1.-). Catalysed by nucleoside triphosphate diphosphatase: mazG (IZ6_17480); nucleoside triphosphate pyrophosphatase: IZ6_00530, IZ6_26070.
* UTP => UMP. UTP + H2O <=> UMP + Diphosphate (R00662, EC 3.6.1.9, 3.6.1.-). Catalysed by nucleoside triphosphate diphosphatase: mazG; nucleoside triphosphate pyrophosphatase: IZ6_00530, IZ6_26070.
* CTP => CMP. CTP + H2O <=> CMP + Diphosphate (R00515, EC 3.6.1.9, 3.6.1.-). Catalysed by nucleoside triphosphate diphosphatase: mazG; nucleoside triphosphate pyrophosphatase: IZ6_00530, IZ6_26070.
* CMP => Cytidine. CMP + H2O <=> Cytidine + Orthophosphate (R00511, EC 3.1.3.5). Catalysed by 5'/3'-nucleotidase: surE.
* CMP <=> CDP. ATP + CMP <=> ADP + CDP (R00512, EC 2.7.4.25). Catalysed by CMP/dCMP kinase: cmk (IZ6_28650).
* dCMP => Deoxycytidine. dCMP + H2O <=> Deoxycytidine + Orthophosphate (R01664, EC 3.1.3.5, 3.1.3.89). Catalysed by 5'/3'-nucleotidase: surE; 5'-nucleotidase: IZ6_09390.
* dCMP <=> dCDP. ATP + dCMP <=> ADP + dCDP (R01665, EC 2.7.4.25). Catalysed by CMP/dCMP kinase: cmk.
* 2'-Deoxy-5-hydroxymethylcytidine-5'-diphosphate => 2'-Deoxy-5-hydroxymethylcytidine-5'-triphosphate. 2'-Deoxy-5-hydroxymethylcytidine-5'-diphosphate + ATP <=> 2'-Deoxy-5-hydroxymethylcytidine-5'-triphosphate + ADP (R00139, EC 2.7.4.6). Catalysed by nucleoside-diphosphate kinase: ndk.
* dCTP => dUTP. dCTP + H2O <=> dUTP + Ammonia (R02325, EC 3.5.4.13). Catalysed by dCTP deaminase: dcd (IZ6_26840).
* 2',3'-Cyclic UMP => 3'-UMP. 2',3'-Cyclic UMP + H2O <=> 3'-UMP (R03538, EC 3.1.4.16). Catalysed by 2',3'-cyclic-nucleotide 2'-phosphodiesterase: IZ6_06070.
* 3'-UMP => Uridine. 3'-UMP + H2O <=> Uridine + Orthophosphate (R01877, EC 3.1.3.6). Catalysed by 5'/3'-nucleotidase: surE.
* 2',3'-Cyclic CMP => 3'-CMP. 2',3'-Cyclic CMP + H2O <=> 3'-CMP (R03929, EC 3.1.4.16). Catalysed by 2',3'-cyclic-nucleotide 2'-phosphodiesterase: IZ6_06070.
* 3'-CMP => Cytidine. 3'-CMP + H2O <=> Cytidine + Orthophosphate (R02370, EC 3.1.3.6). Catalysed by 5'/3'-nucleotidase: surE.

Modules complete in this genome
* Pyrimidine ribonucleotide biosynthesis, UMP => UDP/UTP,CDP/CTP (M00052)
* Deoxyribonucleotide biosynthesis, ADP/GDP/CDP/UDP => dATP/dGTP/dCTP/dUTP (M00053)
* Pyrimidine deoxyribonucleotide biosynthesis, UDP => dTTP (M00938)
